Purine metabolism - Planctellipticum variicoloris
KEGG pathway pvar00230
Organism: Planctellipticum variicoloris (Prokaryotes > Bacteria > Planctomycetota > Planctellipticum)
Derived from the reference map by orthology, which does not show that the pathway is active here.
Class: Metabolism > Nucleotide metabolism

[De novo purine biosynthesis, PRPP + glutamine => IMP (module M00048, complete in this genome)]
(1) 5-Phospho-alpha-D-ribose 1-diphosphate + L-Glutamine => 5-Phosphoribosylamine. 5-Phosphoribosylamine + Diphosphate + L-Glutamate <=> L-Glutamine + 5-Phospho-alpha-D-ribose 1-diphosphate + H2O (R01072, EC 2.4.2.14). Catalysed by amidophosphoribosyltransferase: SH412_001288.
(2) 5-Phosphoribosylamine => 5'-Phosphoribosylglycinamide. ATP + 5-Phosphoribosylamine + Glycine <=> ADP + Orthophosphate + 5'-Phosphoribosylglycinamide (R04144, EC 6.3.4.13). Catalysed by phosphoribosylamine---glycine ligase: purD (SH412_002458).
(3) 5'-Phosphoribosylglycinamide => 5'-Phosphoribosyl-N-formylglycinamide. 10-Formyltetrahydrofolate + 5'-Phosphoribosylglycinamide <=> Tetrahydrofolate + 5'-Phosphoribosyl-N-formylglycinamide (R04325, EC 2.1.2.2). Catalysed by phosphoribosylglycinamide formyltransferase 1: purN (SH412_004619).
(4) 5'-Phosphoribosyl-N-formylglycinamide => 2-(Formamido)-N1-(5'-phosphoribosyl)acetamidine. ATP + 5'-Phosphoribosyl-N-formylglycinamide + L-Glutamine + H2O <=> ADP + Orthophosphate + 2-(Formamido)-N1-(5'-phosphoribosyl)acetamidine + L-Glutamate (R04463, EC 6.3.5.3). Catalysed by phosphoribosylformylglycinamidine synthase subunit PurQ / glutaminase: SH412_000986; phosphoribosylformylglycinamidine synthase subunit PurSL: purL (SH412_002730).
(5) 2-(Formamido)-N1-(5'-phosphoribosyl)acetamidine => Aminoimidazole ribotide. ATP + 2-(Formamido)-N1-(5'-phosphoribosyl)acetamidine <=> ADP + Orthophosphate + Aminoimidazole ribotide (R04208, EC 6.3.3.1). Catalysed by phosphoribosylformylglycinamidine cyclo-ligase: purM (SH412_001448).
(6) Aminoimidazole ribotide => 5-Carboxyamino-1-(5-phospho-D-ribosyl)imidazole. ATP + Aminoimidazole ribotide + HCO3- <=> ADP + Orthophosphate + 5-Carboxyamino-1-(5-phospho-D-ribosyl)imidazole (R07404, EC 6.3.4.18). Catalysed by 5-(carboxyamino)imidazole ribonucleotide synthase: SH412_004182.
(7) 5-Carboxyamino-1-(5-phospho-D-ribosyl)imidazole <=> 1-(5-Phospho-D-ribosyl)-5-amino-4-imidazolecarboxylate (R07405, EC 5.4.99.18). Catalysed by 5-(carboxyamino)imidazole ribonucleotide mutase: purE (SH412_004181).
(8) 1-(5-Phospho-D-ribosyl)-5-amino-4-imidazolecarboxylate <=> 1-(5'-Phosphoribosyl)-5-amino-4-(N-succinocarboxamide)-imidazole. ATP + 1-(5-Phospho-D-ribosyl)-5-amino-4-imidazolecarboxylate + L-Aspartate <=> ADP + Orthophosphate + 1-(5'-Phosphoribosyl)-5-amino-4-(N-succinocarboxamide)-imidazole (R04591, EC 6.3.2.6). Catalysed by phosphoribosylaminoimidazole-succinocarboxamide synthase: SH412_000345.
(9) 1-(5'-Phosphoribosyl)-5-amino-4-(N-succinocarboxamide)-imidazole <=> 1-(5'-Phosphoribosyl)-5-amino-4-imidazolecarboxamide. 1-(5'-Phosphoribosyl)-5-amino-4-(N-succinocarboxamide)-imidazole <=> Fumarate + 1-(5'-Phosphoribosyl)-5-amino-4-imidazolecarboxamide (R04559, EC 4.3.2.2). Catalysed by adenylosuccinate lyase: purB (SH412_001024).
(10) 1-(5'-Phosphoribosyl)-5-amino-4-imidazolecarboxamide => 1-(5'-Phosphoribosyl)-5-formamido-4-imidazolecarboxamide. 10-Formyltetrahydrofolate + 1-(5'-Phosphoribosyl)-5-amino-4-imidazolecarboxamide <=> Tetrahydrofolate + 1-(5'-Phosphoribosyl)-5-formamido-4-imidazolecarboxamide (R04560, EC 2.1.2.3). Catalysed by phosphoribosylaminoimidazolecarboxamide formyltransferase / IMP cyclohydrolase: purH (SH412_003303).
(11) 1-(5'-Phosphoribosyl)-5-formamido-4-imidazolecarboxamide <=> IMP. IMP + H2O <=> 1-(5'-Phosphoribosyl)-5-formamido-4-imidazolecarboxamide (R01127, EC 3.5.4.10). Catalysed by phosphoribosylaminoimidazolecarboxamide formyltransferase / IMP cyclohydrolase: purH.

[Guanine ribonucleotide biosynthesis, IMP => GDP,GTP (module M00050, complete in this genome)]
(1) IMP => Xanthosine 5'-phosphate. IMP + NAD+ + H2O <=> Xanthosine 5'-phosphate + NADH + H+ (R01130, EC 1.1.1.205). Catalysed by IMP dehydrogenase: guaB (SH412_003878).
(2) Xanthosine 5'-phosphate => GMP. ATP + Xanthosine 5'-phosphate + Ammonia <=> AMP + Diphosphate + GMP (R01230, EC 6.3.5.2). Catalysed by GMP synthase (glutamine-hydrolysing): guaA (SH412_000996). Alternatively: ATP + Xanthosine 5'-phosphate + L-Glutamine + H2O <=> AMP + Diphosphate + GMP + L-Glutamate (R01231, EC 6.3.5.2). Catalysed by GMP synthase (glutamine-hydrolysing): guaA.
(3) GMP <=> GDP. ATP + GMP <=> ADP + GDP (R00332, EC 2.7.4.8). Catalysed by guanylate kinase: gmk (SH412_004174).
(4) GDP <=> GTP. ATP + GDP <=> ADP + GTP (R00330, EC 2.7.4.6). Catalysed by nucleoside-diphosphate kinase: ndk (SH412_003706).

[Adenine ribonucleotide biosynthesis, IMP => ADP,ATP (module M00049, complete in this genome)]
(1) IMP => N6-(1,2-Dicarboxyethyl)-AMP. GTP + IMP + L-Aspartate <=> GDP + Orthophosphate + N6-(1,2-Dicarboxyethyl)-AMP (R01135, EC 6.3.4.4). Catalysed by adenylosuccinate synthase: SH412_004471.
(2) N6-(1,2-Dicarboxyethyl)-AMP => AMP. N6-(1,2-Dicarboxyethyl)-AMP <=> Fumarate + AMP (R01083, EC 4.3.2.2). Catalysed by adenylosuccinate lyase: purB.
(3) AMP <=> ADP. ATP + AMP <=> 2 ADP (R00127, EC 2.7.4.3). Catalysed by adenylate kinase: SH412_000470, SH412_004241.
(4) ADP <=> ATP. ATP + NDP <=> ADP + Nucleoside triphosphate (R00331, EC 2.7.4.6). Catalysed by nucleoside-diphosphate kinase: ndk.

[Deoxyribonucleotide biosynthesis, ADP/GDP/CDP/UDP => dATP/dGTP/dCTP/dUTP (module M00053, partly present)]
(1) ADP => dADP. dADP + Thioredoxin disulfide + H2O <=> Thioredoxin + ADP (R02017, EC 1.17.4.1). Catalysed by ribonucleoside-diphosphate reductase alpha chain: SH412_000256.
(2) dADP <=> dATP. ATP + dADP <=> ADP + dATP (R01137, EC 2.7.4.6). Catalysed by nucleoside-diphosphate kinase: ndk.
(3) New starting compound: GDP => dGDP. dGDP + Thioredoxin disulfide + H2O <=> GDP + Thioredoxin (R02019, EC 1.17.4.1). Catalysed by ribonucleoside-diphosphate reductase alpha chain: SH412_000256.
(4) dGDP <=> dGTP. ATP + dGDP <=> ADP + dGTP (R01857, EC 2.7.4.6). Catalysed by nucleoside-diphosphate kinase: ndk.
(5) New starting compound: CDP => dCDP. dCDP + Thioredoxin disulfide + H2O <=> Thioredoxin + CDP (R02024, EC 1.17.4.1). Catalysed by ribonucleoside-diphosphate reductase alpha chain: SH412_000256.
(6) dCDP => dCTP. ATP + dCDP <=> ADP + dCTP (R02326, EC 2.7.4.6). Catalysed by nucleoside-diphosphate kinase: ndk.
(7) New starting compound: UDP => dUDP. dUDP + Thioredoxin disulfide + H2O <=> Thioredoxin + UDP (R02018, EC 1.17.4.1). Catalysed by ribonucleoside-diphosphate reductase alpha chain: SH412_000256.
(8) dUDP => dUTP. ATP + dUDP <=> ADP + dUTP (R02331, EC 2.7.4.6). Catalysed by nucleoside-diphosphate kinase: ndk.

[Guanine ribonucleotide degradation, GMP => Urate (module M00959, partly present)]
(1) GMP => Guanosine. GMP + H2O <=> Guanosine + Orthophosphate (R01227, EC 3.1.3.5). Catalysed by 5'-nucleotidase: SH412_005237; 5'/3'-nucleotidase: surE (SH412_005457).
(2) Guanosine <=> Guanine. Guanosine + Orthophosphate <=> Guanine + alpha-D-Ribose 1-phosphate (R02147, EC 2.4.2.1). Catalysed by purine-nucleoside phosphorylase: SH412_002916.
(3) Guanine => Xanthine. Reaction R01676. No gene is listed for this step.
(4) Xanthine => Urate. Reaction R02103 or R02107. No gene is listed for this step.

[Further reactions]
IMP => Inosine. IMP + H2O <=> Inosine + Orthophosphate (R01126, EC 3.1.3.5). Catalysed by 5'-nucleotidase: SH412_005237; 5'/3'-nucleotidase: surE.
AMP => Adenosine. AMP + H2O <=> Adenosine + Orthophosphate (R00183, EC 3.1.3.5). Catalysed by 5'-nucleotidase: SH412_005237; 5'/3'-nucleotidase: surE.
Inosine <=> Hypoxanthine. Inosine + Orthophosphate <=> Hypoxanthine + alpha-D-Ribose 1-phosphate (R01863, EC 2.4.2.1). Catalysed by purine-nucleoside phosphorylase: SH412_002916.
D-Ribose 5-phosphate => 5-Phospho-alpha-D-ribose 1-diphosphate. ATP + D-Ribose 5-phosphate <=> AMP + 5-Phospho-alpha-D-ribose 1-diphosphate (R01049, EC 2.7.6.1). Catalysed by ribose-phosphate pyrophosphokinase: SH412_000633, SH412_000727.
1-(5'-Phosphoribosyl)-5-amino-4-imidazolecarboxamide <=> 5-Amino-4-imidazolecarboxyamide. 1-(5'-Phosphoribosyl)-5-amino-4-imidazolecarboxamide + Diphosphate <=> 5-Amino-4-imidazolecarboxyamide + 5-Phospho-alpha-D-ribose 1-diphosphate (R04378, EC 2.4.2.7). Catalysed by adenine phosphoribosyltransferase: SH412_002102.
Hypoxanthine => IMP. IMP + Diphosphate <=> Hypoxanthine + 5-Phospho-alpha-D-ribose 1-diphosphate (R01132, EC 2.4.2.8). Catalysed by hypoxanthine phosphoribosyltransferase: hpt (SH412_002147).
Adenine <=> Deoxyadenosine. Deoxyadenosine + Orthophosphate <=> Adenine + 2-Deoxy-D-ribose 1-phosphate (R02557, EC 2.4.2.1). Catalysed by purine-nucleoside phosphorylase: SH412_002916.
dAMP <=> dADP. ATP + dAMP <=> ADP + dADP (R01547, EC 2.7.4.3). Catalysed by adenylate kinase: SH412_000470, SH412_004241.
dAMP <=> Deoxyadenosine. dAMP + H2O <=> Deoxyadenosine + Orthophosphate (R02088, EC 3.1.3.5). Catalysed by 5'-nucleotidase: SH412_005237; 5'/3'-nucleotidase: surE.
Deoxyinosine <=> Hypoxanthine. Deoxyinosine + Orthophosphate <=> Hypoxanthine + 2-Deoxy-D-ribose 1-phosphate (R02748, EC 2.4.2.1). Catalysed by purine-nucleoside phosphorylase: SH412_002916.
AMP <=> Adenine. AMP + Diphosphate <=> Adenine + 5-Phospho-alpha-D-ribose 1-diphosphate (R00190, EC 2.4.2.7). Catalysed by adenine phosphoribosyltransferase: SH412_002102.
Adenosine <=> Adenine. Adenosine + Orthophosphate <=> Adenine + alpha-D-Ribose 1-phosphate (R01561, EC 2.4.2.1). Catalysed by purine-nucleoside phosphorylase: SH412_002916.
Xanthine => Xanthosine 5'-phosphate. Xanthosine 5'-phosphate + Diphosphate <=> Xanthine + 5-Phospho-alpha-D-ribose 1-diphosphate (R02142, EC 2.4.2.8). Catalysed by hypoxanthine phosphoribosyltransferase: hpt.
Xanthosine 5'-phosphate => Xanthosine. Xanthosine 5'-phosphate + H2O <=> Xanthosine + Orthophosphate (R02719, EC 3.1.3.5). Catalysed by 5'-nucleotidase: SH412_005237; 5'/3'-nucleotidase: surE.
Xanthosine <=> Xanthine. Xanthosine + Orthophosphate <=> Xanthine + alpha-D-Ribose 1-phosphate (R02297, EC 2.4.2.1). Catalysed by purine-nucleoside phosphorylase: SH412_002916.
ATP => AMP. ATP + H2O <=> AMP + Diphosphate (R00087, EC 3.6.1.9). Catalysed by nucleoside triphosphate diphosphatase: mazG (SH412_001843).
ATP => 3',5'-Cyclic AMP. ATP <=> 3',5'-Cyclic AMP + Diphosphate (R00089, EC 4.6.1.1). Catalysed by adenylate cyclase, class 2: cyaB (SH412_003320).
3',5'-Cyclic AMP => AMP. 3',5'-Cyclic AMP + H2O <=> AMP (R00191, EC 3.1.4.53). Catalysed by 3',5'-cyclic-AMP phosphodiesterase: SH412_002750.
Guanine => GMP. GMP + Diphosphate <=> Guanine + 5-Phospho-alpha-D-ribose 1-diphosphate (R01229, EC 2.4.2.8). Catalysed by hypoxanthine phosphoribosyltransferase: hpt.
dGTP => dGMP. dGTP + H2O <=> dGMP + Diphosphate (R01855, EC 3.6.1.-). Catalysed by XTP/dITP diphosphohydrolase: rdgB (SH412_005258).
dGMP <=> Deoxyguanosine. dGMP + H2O <=> Deoxyguanosine + Orthophosphate (R01968, EC 3.1.3.5). Catalysed by 5'-nucleotidase: SH412_005237; 5'/3'-nucleotidase: surE.
dGMP <=> dGDP. ATP + dGMP <=> ADP + dGDP (R02090, EC 2.7.4.8). Catalysed by guanylate kinase: gmk.
N6-Succino-2-amino-2'-deoxyadenylate => dZMP. N6-Succino-2-amino-2'-deoxyadenylate <=> dZMP + Fumarate (R12851, EC 4.3.2.2). Catalysed by adenylosuccinate lyase: purB.
dZMP => dZDP. dZMP + ATP <=> dZDP + ADP (R12852, EC 2.7.4.8). Catalysed by guanylate kinase: gmk.
dZDP => dZTP. dZDP + ATP <=> dZTP + ADP (R12853, EC 2.7.4.6). Catalysed by nucleoside-diphosphate kinase: ndk.
Deoxyguanosine <=> Guanine. Deoxyguanosine + Orthophosphate <=> Guanine + 2-Deoxy-D-ribose 1-phosphate (R01969, EC 2.4.2.1). Catalysed by purine-nucleoside phosphorylase: SH412_002916.
GTP => GMP. GTP + H2O <=> GMP + Diphosphate (R00426, EC 3.6.1.9). Catalysed by nucleoside triphosphate diphosphatase: mazG.
Guanosine 3'-diphosphate 5'-triphosphate <=> Guanosine 3',5'-bis(diphosphate). Guanosine 3'-diphosphate 5'-triphosphate + H2O <=> Guanosine 3',5'-bis(diphosphate) + Orthophosphate (R03409, EC 3.6.1.11, 3.6.1.40). Catalysed by exopolyphosphatase / guanosine-5'-triphosphate,3'-diphosphate pyrophosphatase: SH412_000004.
GTP => 3',5'-Cyclic GMP. GTP <=> 3',5'-Cyclic GMP + Diphosphate (R00434, EC 4.6.1.1). Catalysed by adenylate cyclase, class 2: cyaB.
IDP <=> ITP. ATP + IDP <=> ADP + ITP (R00722, EC 2.7.4.6). Catalysed by nucleoside-diphosphate kinase: ndk.
ITP => IMP. ITP + H2O <=> IMP + Diphosphate (R00720, EC 3.6.1.66). Catalysed by XTP/dITP diphosphohydrolase: rdgB; nucleoside triphosphate diphosphatase: mazG.
ADP-ribose => D-Ribose 5-phosphate. ADP-ribose + H2O <=> AMP + D-Ribose 5-phosphate (R01054, EC 3.6.1.13, 3.6.1.-). Catalysed by ADP-ribose diphosphatase: SH412_001746.
alpha-D-Ribose 1-phosphate <=> D-Ribose 5-phosphate (R01057, EC 5.4.2.2). Catalysed by phosphoglucomutase: SH412_001564, pgm (SH412_001733); phosphomannomutase / phosphoglucomutase: SH412_004659.
XTP => Xanthosine 5'-phosphate. XTP + H2O <=> Xanthosine 5'-phosphate + Diphosphate (R02720, EC 3.6.1.66). Catalysed by XTP/dITP diphosphohydrolase: rdgB.
dIDP <=> dITP. ATP + dIDP <=> ADP + dITP (R03530, EC 2.7.4.6). Catalysed by nucleoside-diphosphate kinase: ndk.
dITP => 2'-Deoxyinosine 5'-phosphate. dITP + H2O <=> 2'-Deoxyinosine 5'-phosphate + Diphosphate (R03531, EC 3.6.1.66). Catalysed by XTP/dITP diphosphohydrolase: rdgB.
3'-AMP => Adenosine. 3'-AMP + H2O <=> Adenosine + Orthophosphate (R01562, EC 3.1.3.6). Catalysed by 5'/3'-nucleotidase: surE.
Guanosine 3'-phosphate => Guanosine. Guanosine 3'-phosphate + H2O <=> Guanosine + Orthophosphate (R02148, EC 3.1.3.6). Catalysed by 5'/3'-nucleotidase: surE.
Sulfate => Adenylyl sulfate. ATP + Sulfate <=> Diphosphate + Adenylyl sulfate (R00529, EC 2.7.7.4). Catalysed by sulfate adenylyltransferase: SH412_001864.
Adenylyl sulfate => 3'-Phosphoadenylyl sulfate. ATP + Adenylyl sulfate <=> ADP + 3'-Phosphoadenylyl sulfate (R00509, EC 2.7.1.25). Catalysed by adenylylsulfate kinase: cysC (SH412_000192).

[Modules complete in this genome]
De novo purine biosynthesis, PRPP + glutamine => IMP (M00048)
Adenine ribonucleotide biosynthesis, IMP => ADP,ATP (M00049)
Guanine ribonucleotide biosynthesis, IMP => GDP,GTP (M00050)
PRPP biosynthesis, ribose-5P => PRPP (M00005)
